One subsystem of Hypericibacter-adhaerens (paromita98/RECONSTRUCTION-OF-GENOME-SCALE-METABOLIC-MODEL), a genome-scale metabolic model of Hypericibacter adhaerens: 48 reactions and 15 genes.

- (R)-3-Hydroxybutanoyl-[acyl-carrier protein] => H2O + But-2-enoyl-[acyl-carrier protein] in the cytosol. (3R)-3-Hydroxybutanoyl-[acyl-carrier-protein] hydro-lyase (EC 4.2.1.59, 4.2.1.58, 4.2.1.60, 4.2.1.61), no gene assigned.
- (R)-3-Hydroxyacyl-[acyl-carrier protein] <=> H2O + But-2-enoyl-[acyl-carrier protein] in the cytosol. 3-hydroxyacyl-[acyl-carrier-protein] dehydratase (n-C4:0) (EC 4.2.1.59, 4.2.1.58, 4.2.1.60, 4.2.1.61), no gene assigned.
- D-3-Hydroxyhexanoyl-[acp] <=> H2O + (2E)-Hexenoyl-[acp] in the cytosol. (3R)-3-Hydroxybutanoyl-[acyl-carrier-protein] hydro-lyase (EC 2.3.1.86), encoded by NZ_CP042582_1_1697096_1695576 or NZ_CP042582_1_1995473_1993839 or NZ_CP042582_1_2421667_2423262 or NZ_CP042582_1_289610_288066 or NZ_CP042582_1_3287269_3285674 or NZ_CP042582_1_4995552_4996958 or NZ_CP042582_1_5306979_5308640 or NZ_CP042582_1_5761636_5760167.
- H+ + NADPH + (2E)-Hexenoyl-[acp] => NADP + Hexanoyl-ACP in the cytosol. Hexanoyl-[acyl-carrier protein]:oxoacyl- and enoyl-reducing and thioester-hydrolysing) (EC 2.3.1.86, 2.3.1.85), encoded by NZ_CP042582_1_1697096_1695576 or NZ_CP042582_1_1995473_1993839 or NZ_CP042582_1_2421667_2423262 or NZ_CP042582_1_289610_288066 or NZ_CP042582_1_3287269_3285674 or NZ_CP042582_1_4193535_4194311 or NZ_CP042582_1_4995552_4996958 or NZ_CP042582_1_5306979_5308640 or NZ_CP042582_1_5761636_5760167.
- H+ + Hexanoyl-ACP + Malonyl-acyl-carrierprotein- => CO2 + 3-oxooctanoyl-acp + ACP in the cytosol. hexanoyl-[acyl-carrier protein]:malonyl-[acyl-carrier-protein] C-acyltransferase (decarboxylating) (EC 2.3.1.179, 2.3.1.41), encoded by NZ_CP042582_1_1431683_1432903 or NZ_CP042582_1_1697096_1695576 or NZ_CP042582_1_1912741_1911539 or NZ_CP042582_1_1995473_1993839 or NZ_CP042582_1_2421667_2423262 or NZ_CP042582_1_289610_288066 or NZ_CP042582_1_3019365_3018400 or NZ_CP042582_1_3287269_3285674 or NZ_CP042582_1_3325721_3324504 or NZ_CP042582_1_3498466_3497210 or NZ_CP042582_1_4995552_4996958 or NZ_CP042582_1_5306979_5308640 or NZ_CP042582_1_5761636_5760167.
- NADP + (R)-3-Hydroxyoctanoyl-[acyl-carrier protein] <=> H+ + NADPH + 3-oxooctanoyl-acp in the cytosol. (3R)-3-Hydroxyoctanoyl-[acyl-carrier-protein]:NADP+ oxidoreductase (EC 2.3.1.86), encoded by NZ_CP042582_1_1697096_1695576 or NZ_CP042582_1_1995473_1993839 or NZ_CP042582_1_2421667_2423262 or NZ_CP042582_1_289610_288066 or NZ_CP042582_1_3287269_3285674 or NZ_CP042582_1_3499693_3498959 or NZ_CP042582_1_4995552_4996958 or NZ_CP042582_1_5306979_5308640 or NZ_CP042582_1_5761636_5760167.
- R-3-hydroxypalmitoyl-acyl-carrierprotein- <=> H2O + (2E)-Hexadecenoyl-[acp] in the cytosol. (3R)-3-Hydroxypalmitoyl-[acyl-carrier-protein] hydro-lyase (EC 2.3.1.86), encoded by NZ_CP042582_1_1697096_1695576 or NZ_CP042582_1_1995473_1993839 or NZ_CP042582_1_2421667_2423262 or NZ_CP042582_1_289610_288066 or NZ_CP042582_1_3287269_3285674 or NZ_CP042582_1_4995552_4996958 or NZ_CP042582_1_5306979_5308640 or NZ_CP042582_1_5761636_5760167.
- H+ + NADPH + (2E)-Hexadecenoyl-[acp] <=> NADP + Palmitoyl-ACP in the cytosol. trans hexadecenoyl-[acp] reductase (NADPH, B-specific) (EC 1.3.1.39, 1.3.1.10), encoded by NZ_CP042582_1_4193535_4194311.
- H+ + Malonyl-acyl-carrierprotein- + Palmitoyl-ACP => CO2 + ACP + 3-Oxooctadecanoyl-[acyl-carrier protein] in the cytosol. 3-oxoacyl-[acyl-carrier-protein] synthase (n-C18:0) (EC 2.3.1.179, 2.3.1.41), encoded by NZ_CP042582_1_1431683_1432903 or NZ_CP042582_1_1912741_1911539 or NZ_CP042582_1_3325721_3324504 or NZ_CP042582_1_3498466_3497210.
- H+ + NADPH + 3-Oxooctadecanoyl-[acyl-carrier protein] <=> NADP + R-3-Hydroxyoctadecanoyl-acyl-carrierprotein- in the cytosol. 3-oxoacyl-[acyl-carrier-protein] reductase (n-C18:0) (EC 1.1.1.100), encoded by NZ_CP042582_1_3499693_3498959.
- R-3-Hydroxyoctadecanoyl-acyl-carrierprotein- => H2O + trans-octadec-2-enoyl-[acyl-carrier protein] in the cytosol. 3-hydroxyacyl-[acyl-carrier-protein] dehydratase (n-C18:0) (EC 4.2.1.59, 4.2.1.58, 4.2.1.60, 4.2.1.61), no gene assigned.
- (R)-3-Hydroxyoctanoyl-[acyl-carrier protein] => H2O + (2E)-Octenoyl-[acp] in the cytosol. (3R)-3-Hydroxybutanoyl-[acyl-carrier-protein] hydro-lyase (EC 2.3.1.86), encoded by NZ_CP042582_1_1697096_1695576 or NZ_CP042582_1_1995473_1993839 or NZ_CP042582_1_2421667_2423262 or NZ_CP042582_1_289610_288066 or NZ_CP042582_1_3287269_3285674 or NZ_CP042582_1_4995552_4996958 or NZ_CP042582_1_5306979_5308640 or NZ_CP042582_1_5761636_5760167.
- H+ + NADPH + (2E)-Octenoyl-[acp] => NADP + Octanoyl-ACP in the cytosol. Octanoyl-[acyl-carrier protein]:malonyl-CoA C-acyltransferase(decarboxylating, oxoacyl- and enoyl-reducing and thioester-hydrolysing) (EC 2.3.1.86, 2.3.1.85), encoded by NZ_CP042582_1_1697096_1695576 or NZ_CP042582_1_1995473_1993839 or NZ_CP042582_1_2421667_2423262 or NZ_CP042582_1_289610_288066 or NZ_CP042582_1_3287269_3285674 or NZ_CP042582_1_4193535_4194311 or NZ_CP042582_1_4995552_4996958 or NZ_CP042582_1_5306979_5308640 or NZ_CP042582_1_5761636_5760167.
- H+ + Octanoyl-ACP + Malonyl-acyl-carrierprotein- => CO2 + 3-oxodecanoyl-acp + ACP in the cytosol. Octanoyl-[acyl-carrier protein]:malonyl-[acyl-carrier-protein] C-acyltransferase (decarboxylating) (EC 2.3.1.179, 2.3.1.41), encoded by NZ_CP042582_1_1431683_1432903 or NZ_CP042582_1_1697096_1695576 or NZ_CP042582_1_1912741_1911539 or NZ_CP042582_1_1995473_1993839 or NZ_CP042582_1_2421667_2423262 or NZ_CP042582_1_289610_288066 or NZ_CP042582_1_3019365_3018400 or NZ_CP042582_1_3287269_3285674 or NZ_CP042582_1_3325721_3324504 or NZ_CP042582_1_3498466_3497210 or NZ_CP042582_1_4995552_4996958 or NZ_CP042582_1_5306979_5308640 or NZ_CP042582_1_5761636_5760167.
- H+ + NADPH + 3-oxodecanoyl-acp => NADP + (R)-3-Hydroxydecanoyl-[acyl-carrier protein] in the cytosol. (3R)-3-Hydroxydecanoyl-[acyl-carrier-protein]:NADP+ oxidoreductase (EC 2.3.1.86), encoded by NZ_CP042582_1_1697096_1695576 or NZ_CP042582_1_1995473_1993839 or NZ_CP042582_1_2421667_2423262 or NZ_CP042582_1_289610_288066 or NZ_CP042582_1_3287269_3285674 or NZ_CP042582_1_3499693_3498959 or NZ_CP042582_1_4995552_4996958 or NZ_CP042582_1_5306979_5308640 or NZ_CP042582_1_5761636_5760167.
- (R)-3-Hydroxydecanoyl-[acyl-carrier protein] <=> H2O + (2E)-Decenoyl-[acp] in the cytosol. (3R)-3-Hydroxybutanoyl-[acyl-carrier-protein] hydro-lyase (EC 2.3.1.86), encoded by NZ_CP042582_1_1697096_1695576 or NZ_CP042582_1_1995473_1993839 or NZ_CP042582_1_2421667_2423262 or NZ_CP042582_1_289610_288066 or NZ_CP042582_1_3287269_3285674 or NZ_CP042582_1_4995552_4996958 or NZ_CP042582_1_5306979_5308640 or NZ_CP042582_1_5761636_5760167.
- HMA <=> H2O + (2E)-Tetradecenoyl-[acp] in the cytosol. (3R)-3-Hydroxypalmitoyl-[acyl-carrier-protein] hydro-lyase (EC 2.3.1.86), encoded by NZ_CP042582_1_1697096_1695576 or NZ_CP042582_1_1995473_1993839 or NZ_CP042582_1_2421667_2423262 or NZ_CP042582_1_289610_288066 or NZ_CP042582_1_3287269_3285674 or NZ_CP042582_1_4995552_4996958 or NZ_CP042582_1_5306979_5308640 or NZ_CP042582_1_5761636_5760167.
- NADP + R-3-hydroxypalmitoyl-acyl-carrierprotein- <=> H+ + NADPH + 3-oxohexadecanoyl-acp in the cytosol. (3R)-3-Hydroxypalmitoyl-[acyl-carrier-protein]:NADP+ oxidoreductase (EC 2.3.1.86), encoded by NZ_CP042582_1_1697096_1695576 or NZ_CP042582_1_1995473_1993839 or NZ_CP042582_1_2421667_2423262 or NZ_CP042582_1_289610_288066 or NZ_CP042582_1_3287269_3285674 or NZ_CP042582_1_3499693_3498959 or NZ_CP042582_1_4995552_4996958 or NZ_CP042582_1_5306979_5308640 or NZ_CP042582_1_5761636_5760167.
- NADP + D-3-Hydroxyhexanoyl-[acp] <=> H+ + NADPH + 3-Oxohexanoyl-[acp] in the cytosol. (3R)-3-Hydroxyhexanoyl-[acyl-carrier-protein]:NADP+ oxidoreductase (EC 2.3.1.86), encoded by NZ_CP042582_1_1697096_1695576 or NZ_CP042582_1_1995473_1993839 or NZ_CP042582_1_2421667_2423262 or NZ_CP042582_1_289610_288066 or NZ_CP042582_1_3287269_3285674 or NZ_CP042582_1_3499693_3498959 or NZ_CP042582_1_4995552_4996958 or NZ_CP042582_1_5306979_5308640 or NZ_CP042582_1_5761636_5760167.
- NADP + (R)-3-Hydroxybutanoyl-[acyl-carrier protein] <=> H+ + NADPH + Acetoacetyl-ACP in the cytosol. (3R)-3-Hydroxybutanoyl-[acyl-carrier protein]:NADP+ oxidoreductase (EC 2.3.1.86), encoded by NZ_CP042582_1_1697096_1695576 or NZ_CP042582_1_1995473_1993839 or NZ_CP042582_1_2421667_2423262 or NZ_CP042582_1_289610_288066 or NZ_CP042582_1_3287269_3285674 or NZ_CP042582_1_3499693_3498959 or NZ_CP042582_1_4995552_4996958 or NZ_CP042582_1_5306979_5308640 or NZ_CP042582_1_5761636_5760167.
- NADP + D-3-Hydroxydodecanoyl-[acp] <=> H+ + NADPH + 3-oxododecanoyl-acp in the cytosol. (3R)-3-Hydroxydodecanoyl-[acyl-carrier-protein]:NADP+ oxidoreductase (EC 2.3.1.86), encoded by NZ_CP042582_1_1697096_1695576 or NZ_CP042582_1_1995473_1993839 or NZ_CP042582_1_2421667_2423262 or NZ_CP042582_1_289610_288066 or NZ_CP042582_1_3287269_3285674 or NZ_CP042582_1_3499693_3498959 or NZ_CP042582_1_4995552_4996958 or NZ_CP042582_1_5306979_5308640 or NZ_CP042582_1_5761636_5760167.
- NADP + HMA <=> H+ + NADPH + 3-oxotetradecanoyl-acp in the cytosol. (3R)-3-Hydroxytetradecanoyl-[acyl-carrier-protein]:NADP+ oxidoreductase (EC 2.3.1.86), encoded by NZ_CP042582_1_1697096_1695576 or NZ_CP042582_1_1995473_1993839 or NZ_CP042582_1_2421667_2423262 or NZ_CP042582_1_289610_288066 or NZ_CP042582_1_3287269_3285674 or NZ_CP042582_1_3499693_3498959 or NZ_CP042582_1_4995552_4996958 or NZ_CP042582_1_5306979_5308640 or NZ_CP042582_1_5761636_5760167.
- H+ + Myristoyl-ACP + Malonyl-acyl-carrierprotein- => CO2 + 3-oxohexadecanoyl-acp + ACP in the cytosol. Tetradecanoyl-[acyl-carrier protein]:malonyl-[acyl-carrier-protein] C-acyltransferase (decarboxylating) (EC 2.3.1.179, 2.3.1.41), encoded by NZ_CP042582_1_1431683_1432903 or NZ_CP042582_1_1697096_1695576 or NZ_CP042582_1_1912741_1911539 or NZ_CP042582_1_1995473_1993839 or NZ_CP042582_1_2421667_2423262 or NZ_CP042582_1_289610_288066 or NZ_CP042582_1_3019365_3018400 or NZ_CP042582_1_3287269_3285674 or NZ_CP042582_1_3325721_3324504 or NZ_CP042582_1_3498466_3497210 or NZ_CP042582_1_4995552_4996958 or NZ_CP042582_1_5306979_5308640 or NZ_CP042582_1_5761636_5760167.
- H+ + Butyryl-ACP + Malonyl-acyl-carrierprotein- => CO2 + 3-Oxohexanoyl-[acp] + ACP in the cytosol. butyryl-[acyl-carrier protein]:malonyl-[acyl-carrier-protein] C-acyltransferase (decarboxylating) (EC 2.3.1.179, 2.3.1.41), encoded by NZ_CP042582_1_1431683_1432903 or NZ_CP042582_1_1697096_1695576 or NZ_CP042582_1_1912741_1911539 or NZ_CP042582_1_1995473_1993839 or NZ_CP042582_1_2421667_2423262 or NZ_CP042582_1_289610_288066 or NZ_CP042582_1_3019365_3018400 or NZ_CP042582_1_3287269_3285674 or NZ_CP042582_1_3325721_3324504 or NZ_CP042582_1_3498466_3497210 or NZ_CP042582_1_4995552_4996958 or NZ_CP042582_1_5306979_5308640 or NZ_CP042582_1_5761636_5760167.
- H+ + Decanoyl-ACP + Malonyl-acyl-carrierprotein- => CO2 + 3-oxododecanoyl-acp + ACP in the cytosol. Decanoyl-[acyl-carrier protein]:malonyl-[acyl-carrier-protein] C-acyltransferase (decarboxylating) (EC 2.3.1.179, 2.3.1.41), encoded by NZ_CP042582_1_1431683_1432903 or NZ_CP042582_1_1697096_1695576 or NZ_CP042582_1_1912741_1911539 or NZ_CP042582_1_1995473_1993839 or NZ_CP042582_1_2421667_2423262 or NZ_CP042582_1_289610_288066 or NZ_CP042582_1_3019365_3018400 or NZ_CP042582_1_3287269_3285674 or NZ_CP042582_1_3325721_3324504 or NZ_CP042582_1_3498466_3497210 or NZ_CP042582_1_4995552_4996958 or NZ_CP042582_1_5306979_5308640 or NZ_CP042582_1_5761636_5760167.
- H+ + NADPH + (2E)-Dodecenoyl-[acp] => NADP + Dodecanoyl-ACP in the cytosol. Dodecanoyl-[acyl-carrier protein]: malonyl-CoA C-acyltransferase(decarboxylating, oxoacyl- and enoyl-reducing and thioester-hydrolysing) (EC 2.3.1.86, 2.3.1.85), encoded by NZ_CP042582_1_1697096_1695576 or NZ_CP042582_1_1995473_1993839 or NZ_CP042582_1_2421667_2423262 or NZ_CP042582_1_289610_288066 or NZ_CP042582_1_3287269_3285674 or NZ_CP042582_1_4193535_4194311 or NZ_CP042582_1_4995552_4996958 or NZ_CP042582_1_5306979_5308640 or NZ_CP042582_1_5761636_5760167.
- H+ + Dodecanoyl-ACP + Malonyl-acyl-carrierprotein- => CO2 + 3-oxotetradecanoyl-acp + ACP in the cytosol. dodecanoyl-[acyl-carrier-protein]:malonyl-[acyl-carrier-protein] C-acyltransferase (decarboxylating) (EC 2.3.1.179, 2.3.1.41), encoded by NZ_CP042582_1_1431683_1432903 or NZ_CP042582_1_1697096_1695576 or NZ_CP042582_1_1912741_1911539 or NZ_CP042582_1_1995473_1993839 or NZ_CP042582_1_2421667_2423262 or NZ_CP042582_1_289610_288066 or NZ_CP042582_1_3019365_3018400 or NZ_CP042582_1_3287269_3285674 or NZ_CP042582_1_3325721_3324504 or NZ_CP042582_1_3498466_3497210 or NZ_CP042582_1_4995552_4996958 or NZ_CP042582_1_5306979_5308640 or NZ_CP042582_1_5761636_5760167.
- H+ + NADPH + trans-2,3-Dehydroacyl-[acyl-carrier protein] => NADP + Acyl-[acyl-carrier protein] in the cytosol. Acyl-[acyl-carrier protein]:NADP+ oxidoreductase (A-specific) (EC 1.3.1.39, 1.3.1.10), encoded by NZ_CP042582_1_4193535_4194311.
- R-3-hydroxypalmitoyl-acyl-carrierprotein- <=> H2O + 2-Hexadecenoyl-[acyl-carrier protein] in the cytosol. (3R)-3-Hydroxypalmitoyl-[acyl-carrier protein] hydro-lyase (EC 4.2.1.59, 4.2.1.58, 4.2.1.60, 4.2.1.61), no gene assigned.
- H+ + Malonyl-acyl-carrierprotein- + cis-dec-3-enoyl-[acyl-carrier protein] => CO2 + ACP + 3-oxo-cis-dodec-5-enoyl-[acyl-carrier protein] in the cytosol. 3-oxoacyl-[acyl-carrier-protein] synthase (n-C12:1) (EC 2.3.1.179, 2.3.1.41), encoded by NZ_CP042582_1_1431683_1432903 or NZ_CP042582_1_1912741_1911539 or NZ_CP042582_1_3325721_3324504 or NZ_CP042582_1_3498466_3497210.
- H+ + NADPH + 3-oxo-cis-dodec-5-enoyl-[acyl-carrier protein] <=> NADP + (R)-3-hydroxy-cis-dodec-5-enoyl-[acyl-carrier protein] in the cytosol. 3-oxoacyl-[acyl-carrier-protein] reductase (n-C12:1) (EC 1.1.1.100), encoded by NZ_CP042582_1_3499693_3498959.
- (R)-3-hydroxy-cis-dodec-5-enoyl-[acyl-carrier protein] => H2O + trans-3-cis-5-dodecenoyl-[acyl-carrier protein] in the cytosol. 3-hydroxyacyl-[acyl-carrier-protein] dehydratase (n-C12:1) (EC 4.2.1.59, 4.2.1.58, 4.2.1.60, 4.2.1.61), no gene assigned.
- H+ + Malonyl-acyl-carrierprotein- + cis-dodec-5-enoyl-[acyl-carrier protein] => CO2 + ACP + 3-oxo-cis-myristol-7-eoyl-[acyl-carrier protein] in the cytosol. 3-oxoacyl-[acyl-carrier-protein] synthase (n-C14:1) (EC 2.3.1.179, 2.3.1.41), encoded by NZ_CP042582_1_1431683_1432903 or NZ_CP042582_1_1912741_1911539 or NZ_CP042582_1_3325721_3324504 or NZ_CP042582_1_3498466_3497210.
- H+ + NADPH + 3-oxo-cis-myristol-7-eoyl-[acyl-carrier protein] <=> NADP + (R)-3-hydroxy-cis-myristol-7-eoyl-[acyl-carrier protein] in the cytosol. 3-oxoacyl-[acyl-carrier-protein] reductase (n-C14:1) (EC 1.1.1.100), encoded by NZ_CP042582_1_3499693_3498959.
- (R)-3-hydroxy-cis-myristol-7-eoyl-[acyl-carrier protein] => H2O + trans-3-cis-7-myristoleoyl-[acyl-carrier protein] in the cytosol. 3-hydroxyacyl-[acyl-carrier-protein] dehydratase (n-C14:1) (EC 4.2.1.59, 4.2.1.58, 4.2.1.60, 4.2.1.61), no gene assigned.
- H+ + Malonyl-acyl-carrierprotein- + Tetradecenoyl-ACP => CO2 + ACP + 3-oxo-cis-palm-9-eoyl-[acyl-carrier protein] in the cytosol. 3-oxoacyl-[acyl-carrier-protein] synthase (n-C16:1) (EC 2.3.1.179, 2.3.1.41), encoded by NZ_CP042582_1_1431683_1432903 or NZ_CP042582_1_1912741_1911539 or NZ_CP042582_1_3325721_3324504 or NZ_CP042582_1_3498466_3497210.
- H+ + NADPH + 3-oxo-cis-palm-9-eoyl-[acyl-carrier protein] <=> NADP + (R)-3-hydroxy-cis-palm-9-eoyl-[acyl-carrier protein] in the cytosol. 3-oxoacyl-[acyl-carrier-protein] reductase (n-C16:1) (EC 1.1.1.100), encoded by NZ_CP042582_1_3499693_3498959.
- (R)-3-hydroxy-cis-palm-9-eoyl-[acyl-carrier protein] => H2O + trans-3-cis-9-palmitoleoyl-[acyl-carrier protein] in the cytosol. 3-hydroxyacyl-[acyl-carrier-protein] dehydratase (n-C16:1) (EC 4.2.1.59, 4.2.1.58, 4.2.1.60, 4.2.1.61), no gene assigned.
- H+ + Malonyl-acyl-carrierprotein- + Hexadecenoyl-ACP => CO2 + ACP + 3-oxo-cis-vacc-11-enoyl-[acyl-carrier protein] in the cytosol. 3-oxoacyl-[acyl-carrier-protein] synthase (n-C18:1) (EC 2.3.1.179, 2.3.1.41), encoded by NZ_CP042582_1_1431683_1432903 or NZ_CP042582_1_1912741_1911539 or NZ_CP042582_1_3325721_3324504 or NZ_CP042582_1_3498466_3497210.
- H+ + NADPH + 3-oxo-cis-vacc-11-enoyl-[acyl-carrier protein] <=> NADP + (R)-3-hydroxy-cis-vacc-11-enoyl-[acyl-carrier protein] in the cytosol. 3-oxoacyl-[acyl-carrier-protein] reductase (n-C18:1) (EC 1.1.1.100), encoded by NZ_CP042582_1_3499693_3498959.
- (R)-3-hydroxy-cis-vacc-11-enoyl-[acyl-carrier protein] => H2O + trans-3-cis-11-vacceoyl-[acyl-carrier protein] in the cytosol. 3-hydroxyacyl-[acyl-carrier-protein] dehydratase (n-C18:1) (EC 4.2.1.59, 4.2.1.58, 4.2.1.60, 4.2.1.61), no gene assigned.
- 12 H+ + 8 NADPH + 4 Malonyl-acyl-carrierprotein- + Iso-C6:0 ACP => 4 H2O + 4 CO2 + 8 NADP + 4 ACP + Iso-C14:0 ACP in the cytosol. b-ketoacyl synthetase (Iso-C14:0) (EC 2.3.1.179, 2.3.1.41), encoded by NZ_CP042582_1_1431683_1432903 or NZ_CP042582_1_1912741_1911539 or NZ_CP042582_1_3325721_3324504 or NZ_CP042582_1_3498466_3497210.
- 12 H+ + 8 NADPH + 4 Malonyl-acyl-carrierprotein- + Iso-C7:0 ACP => 4 H2O + 4 CO2 + 8 NADP + 4 ACP + iso-C15:0 ACP in the cytosol. b-ketoacyl synthetase (Iso-C15:0) (EC 2.3.1.179, 2.3.1.41), encoded by NZ_CP042582_1_1431683_1432903 or NZ_CP042582_1_1912741_1911539 or NZ_CP042582_1_3325721_3324504 or NZ_CP042582_1_3498466_3497210.
- 15 H+ + 10 NADPH + 5 Malonyl-acyl-carrierprotein- + Fatty Acid (n-C5:0 ACP) => 5 H2O + 5 CO2 + 10 NADP + 5 ACP + pentadecanoyl-ACP (n-C15:0ACP) in the cytosol. b-ketoacyl synthetase (C15:0) (EC 2.3.1.179, 2.3.1.41), encoded by NZ_CP042582_1_1431683_1432903 or NZ_CP042582_1_1912741_1911539 or NZ_CP042582_1_3325721_3324504 or NZ_CP042582_1_3498466_3497210.
- 15 H+ + 10 NADPH + 5 Malonyl-acyl-carrierprotein- + Iso-C6:0 ACP => 5 H2O + 5 CO2 + 10 NADP + 5 ACP + Iso-C16:0 ACP in the cytosol. b-ketoacyl synthetase (Iso-C16:0) (EC 2.3.1.179, 2.3.1.41), encoded by NZ_CP042582_1_1431683_1432903 or NZ_CP042582_1_1912741_1911539 or NZ_CP042582_1_3325721_3324504 or NZ_CP042582_1_3498466_3497210.
- 18 H+ + 12 NADPH + 6 Malonyl-acyl-carrierprotein- + Fatty Acid (n-C5:0 ACP) => 6 H2O + 6 CO2 + 12 NADP + 6 ACP + heptadecanoyl-ACP (n-C17:0ACP) in the cytosol. b-ketoacyl synthetase (C17:0) (EC 2.3.1.179, 2.3.1.41), encoded by NZ_CP042582_1_1431683_1432903 or NZ_CP042582_1_1912741_1911539 or NZ_CP042582_1_3325721_3324504 or NZ_CP042582_1_3498466_3497210.
- H+ + Malonyl-acyl-carrierprotein- => CO2 + Acetyl-ACP in the cytosol. MALONYL-ACPDECARBOX-RXN (EC 2.3.1.179, 2.3.1.41), encoded by NZ_CP042582_1_1431683_1432903 or NZ_CP042582_1_1912741_1911539 or NZ_CP042582_1_3325721_3324504 or NZ_CP042582_1_3498466_3497210.
- H+ + Malonyl-acyl-carrierprotein- + Acetyl-ACP => CO2 + Acetoacetyl-ACP + ACP in the cytosol. Acyl-[acyl-carrier-protein]:malonyl-[acyl-carrier-protein] C-acyltransferase (decarboxylating) (EC 2.3.1.179, 2.3.1.41), encoded by NZ_CP042582_1_1431683_1432903 or NZ_CP042582_1_1697096_1695576 or NZ_CP042582_1_1912741_1911539 or NZ_CP042582_1_1995473_1993839 or NZ_CP042582_1_2421667_2423262 or NZ_CP042582_1_289610_288066 or NZ_CP042582_1_3019365_3018400 or NZ_CP042582_1_3287269_3285674 or NZ_CP042582_1_3325721_3324504 or NZ_CP042582_1_3498466_3497210 or NZ_CP042582_1_4995552_4996958 or NZ_CP042582_1_5306979_5308640 or NZ_CP042582_1_5761636_5760167.

Subsystem: octanoyl-[acyl-carrier protein] biosynthesis (mitochondria, yeast)